L-phenylalanine biosynthesis II

Organism: Musa acuminata
Source: BananaCyc enzyme list, placed on PMN pathways by enzyme name (computationally predicted pathway/genome database)

Reactions in order:
1. chorismate => prephenate (EC 5.4.99.5; CHORISMATEMUT-RXN)
   enzyme: chorismate mutase, encoded by MA07_G05350, MA04_G39180, MA09_G12930, MA05_G01500, MA05_G01510
2. prephenate + L-glutamate <=> L-arogenate + 2-oxoglutarate (EC 2.6.1.79; PREPHENATE-TRANSAMINE-RXN)
   no enzyme is linked to this step in the database
3. H+ + L-arogenate => CO2 + H2O + L-phenylalanine (EC 4.2.1.91; CARBOXYCYCLOHEXADIENYL-DEHYDRATASE-RXN)
   enzyme: arogenate dehydratase, encoded by MA10_G11420, MA10_G13460, MA05_G20810, MA06_G18670, MA07_G00260, MA03_G23960, MA03_G25900, MA08_G07450, MA04_G19810, MA08_G19500, MA04_G23670, MA00_G03020, MA04_G30170, MA08_G33410

Genes (19): MA07_G05350, MA04_G39180, MA09_G12930, MA05_G01500, MA05_G01510, MA10_G11420, MA10_G13460, MA05_G20810, MA06_G18670, MA07_G00260, MA03_G23960, MA03_G25900, MA08_G07450, MA04_G19810, MA08_G19500, MA04_G23670, MA00_G03020, MA04_G30170, MA08_G33410

Identifier: PWY-3462
Pathway class: L-phenylalanine Biosynthesis
Part of: superpathway of L-phenylalanine and L-tyrosine biosynthesis
Evidence in the reference record: computational

Summary (from the reference record of this pathway):
The three aromatic amino acids, tryptophan, tyrosine, and phenylalanine, derived from the common precursor chorismate, are not only constituents of proteins but also precursors of many secondary metabolites found in plants. There are two possible routes to synthesize phenylalanine from the intermediate prephenate: via arogenate by the activity of prephenate aminotransferase or via phenylpyruvate by the activity of prephenate dehydratase. The phenylpyruvate route has been confirmed in many microorganisms including E.coli and yeast. However, compiling evidence suggests that many plants employ the arogenate route. There is so far no evidence for the phenylpyruvate route in plants. Prephenate dehydratase has never been detected in any plants. Yet, the two alternative routes have been reported co-exist in many microorganisms. Arogenate is the branch-point and the immediate precursor for the synthesis of both tyrosine and phenylalanine. Arogenate dehydratase is the key enzyme channeling arogenate towards phenylalanine synthesis. Its activity is strongly feedback inhibited by phenylalanine.
